Molybdopterin biosynthesis in Palleronia salina

Class: Cofactor biosynthesis. Proteins placed by automatic annotation (unreviewed entries).

Member: molybdopterin synthase (EC 2.8.1.12). Genes: SAMN04488012_10221 (A0A1M6CEG7)
  2 [molybdopterin-synthase sulfur-carrier protein]-C-terminal-Gly-aminoethanethioate + cyclic pyranopterin phosphate + H2O = molybdopterin + 2 [molybdopterin-synthase sulfur-carrier protein]-C-terminal Gly-Gly + 2 H(+) [RHEA:26333]
Member: molybdopterin molybdotransferase (EC 2.10.1.1). Genes: SAMN04488012_10170 (A0A1M6ABZ1), SAMN04488012_111100 (A0A1M6KB48)
  adenylyl-molybdopterin + molybdate = Mo-molybdopterin + AMP + H(+) [RHEA:35047]
Member: GTP 3',8-cyclase (EC 4.1.99.22). Genes: moaA (SAMN04488012_10723, A0A1M6I4P5)
  GTP + AH2 + S-adenosyl-L-methionine = (8S)-3',8-cyclo-7,8-dihydroguanosine 5'-triphosphate + 5'-deoxyadenosine + L-methionine + A + H(+) [RHEA:49576]
Member: cyclic pyranopterin monophosphate synthase (EC 4.6.1.17). Genes: moaC (SAMN04488012_10171, A0A1M6AC48)
  (8S)-3',8-cyclo-7,8-dihydroguanosine 5'-triphosphate = cyclic pyranopterin phosphate + diphosphate [RHEA:49580]
Other members. Genes: SAMN04488012_103123 (A0A1M6EKM4), SAMN04488012_104118 (A0A1M6FXX4)
